UMP biosynthesis via de novo pathway in Brucella neotomae 5K33

Class: Pyrimidine metabolism. Proteins placed by automatic annotation (unreviewed entries).

Sub-pathway: (S)-dihydroorotate from bicarbonate
Step 1 of 3: carbamoyl-phosphate synthase (glutamine-hydrolyzing) (EC 6.3.5.5); glutaminase (EC 3.5.1.2). Genes: carA (BANG_01735, A0A7U8KC67)
  hydrogencarbonate + L-glutamine + 2 ATP + H2O = carbamoyl phosphate + L-glutamate + 2 ADP + phosphate + 2 H(+) [RHEA:18633]
  L-glutamine + H2O = L-glutamate + NH4(+) [RHEA:15889]
Step 1 of 3: carbamoyl-phosphate synthase (glutamine-hydrolyzing) (EC 6.3.5.5); carbamoyl-phosphate synthase (ammonia) (EC 6.3.4.16). Genes: carB (BANG_01739, A0A7U8KAH2)
  hydrogencarbonate + L-glutamine + 2 ATP + H2O = carbamoyl phosphate + L-glutamate + 2 ADP + phosphate + 2 H(+) [RHEA:18633]
  hydrogencarbonate + NH4(+) + 2 ATP = carbamoyl phosphate + 2 ADP + phosphate + 2 H(+) [RHEA:18029]
Step 2 of 3: aspartate carbamoyltransferase (EC 2.1.3.2). Genes: pyrB (BANG_02365, A0A7U8PVT0)
  carbamoyl phosphate + L-aspartate = N-carbamoyl-L-aspartate + phosphate + H(+) [RHEA:20013]

Sub-pathway: orotate from (S)-dihydroorotate (quinone route)
Step 1 of 1: dihydroorotate dehydrogenase (quinone) (EC 1.3.5.2). Genes: pyrD (BANG_00638, A0A7U8K8D0)
  (S)-dihydroorotate + a quinone = orotate + a quinol [RHEA:30187]

Sub-pathway: UMP from orotate
Step 1 of 2: orotate phosphoribosyltransferase (EC 2.4.2.10). Genes: pyrE (BANG_00960, A0A7U8K8W8)
  orotidine 5'-phosphate + diphosphate = orotate + 5-phospho-alpha-D-ribose 1-diphosphate [RHEA:10380]
Step 2 of 2: orotidine-5'-phosphate decarboxylase (EC 4.1.1.23). Genes: pyrF (BANG_00256, A0A7U8K8H2)
  orotidine 5'-phosphate + H(+) = UMP + CO2 [RHEA:11596]
